MapMan bin: RNA biosynthesis > RNA polymerase II-dependent transcription > transcription co-activation > TFIId complex > component TAF11
Species: Quercus lobata
Database: MapMan bin assignment (PLAZA 5.0)
Identifier: 15.3.4.2.7
Parent bin: RNA biosynthesis > RNA polymerase II-dependent transcription > transcription co-activation > TFIId complex

Genes assigned to this bin (2):
- LOC115955044 (transcription initiation factor TFIID subunit 11-like)
- TAF11 (TBP-associated factor 11)
